1D-myo-inositol hexakisphosphate biosynthesis III (Spirodela polyrrhiza)

Organism: Brassica oleracea var. capitata
Source: Boleracea_capitataCyc enzyme list, placed on PMN pathways by enzyme name (computationally predicted pathway/genome database)

Identifier: PWY-4661
Synonyms: lipid-independent phytic acid biosynthesis; lipid-independent InsP6 biosynthesis; lipid-independent phytate biosynthesis; hexakisphosphate biosynthesis (lipid-independent); phytate biosynthesis
Pathway class: Phytate Biosynthesis
Linked pathways: myo-inositol -> myo-inositol biosynthesis
Evidence in the reference record: computational

Summary (from the reference record of this pathway):
General Information: Phytate (phytic acid) is the most abundant myo-inositol phosphate (hexakisphosphate) in plant cells. Phytate serves as a storage form of myo-inositol, phosphate and mineral nutrients for utilization during seed germination and seedling growth. It is deposited within single-membrane storage organelles referred to as protein bodies and is usually present as mixed complexes with minerals (K+, Mg2+, Ca2+, Fe2+, Zn2+) known as phytin [PMID 11590064, 8744268]. Up to 80% of the total seed phosphorus is stored in phytin [PMID 15700415]. Although phytate is found in large quantities in seeds, it is also present in other plant tissues and organs such as pollen, roots, tuber and turions (for review see [PMID 14568069]). The potential of phytate to form very stable complexes with mineral and proteins confers upon this molecule its notorious antinutritional properties. Humans and monogastric animals lack the hydrolytic phytases in their digestive tract. Therefore, the high concentrations of phytate in food grains and its ability to chelate mineral cations compromise mineral absorption. Undigested phytate in animal waste also contributes to eutrophication and environmental phosphorus pollution [PMID 11590064, 11906835]. Currently, little is known of the biosynthesis of phytate. There appears to be several routes of synthesis: a lipid-dependent route which uses Ins(1,4,5)P3 produced from phosphatidylinositol 4,5-biphosphate hydrolysis by phospholipase C, and a lipid-independent route relying on the phosphorylation of myo-inositol or Ins(3)P. This Pathway in Plants: To date the biosynthesis of phytate following this pathway has only been fully reported in the aquatic monocotyledonous plant Spirodela polyrhiza [PMID 8660287] and differs from that reported in the slime mould Dictyostelium discoideum (which goes via Ins(3,4,5)P3 instead of Ins(3,4,6)P3 in this pathway). The sequence of conversions from Ins(3)P1 to phytate has been evidenced by feeding radiolabeled inositol phosphates to Spirodela polyrhiza. No enzymes are available for this organism. Several enzymes have been characterized in maize where this pathway is likely to occur [PMID 15237968, 12586875, 15918884]. Ins(3)P1 can be obtained from two different routes: the conversion of glucose-6-phosphate or myo-inositol. The first reaction is performed by an Ins(3)P1 synthase (MIPS) [PMID 15237968]. The second reaction is catalyzed by a myo-inositol kinase [PMID 15918884]. The enzymes allowing the conversion of Ins(3)P1 to phytate in this pathway have not been characterized in great detail as yet. However a myo-inositol polyphosphate kinase has been detected in maize which phosphorylates Ins(3,4,5,6)P4. Unfortunately, the exact nature of the kinase activity of this enzyme is not yet know as the reaction product have not been characterized [PMID 12586875].

Reaction steps:
1. D-glucopyranose 6-phosphate => 1D-myo-inositol 3-monophosphate (EC 5.5.1.4; MYO-INOSITOL-1-PHOSPHATE-SYNTHASE-RXN)
   enzyme: inositol-3-phosphate synthase, encoded by Bol045838, Bol043690, Bol043689, Bol024645, Bol028841
2. myo-inositol + ATP => H+ + 1D-myo-inositol 3-monophosphate + ADP (EC 2.7.1.64; MYO-INOSITOL-1-KINASE-RXN)
   enzyme: myo-inositol 3-kinase, encoded by Bol017724, Bol016868
3. 1D-myo-inositol 3-monophosphate + ATP => H+ + D-myo-inositol (3,4)-bisphosphate + ADP (RXN-7202)
   no enzyme is linked to this step in the database
   follows step 1
4. D-myo-inositol (3,4)-bisphosphate + ATP => H+ + D-myo-inositol (3,4,6)-trisphosphate + ADP (RXN-7203)
   no enzyme is linked to this step in the database
5. D-myo-inositol (3,4,6)-trisphosphate + ATP => H+ + D-myo-inositol (3,4,5,6)-tetrakisphosphate + ADP (RXN-7204)
   no enzyme is linked to this step in the database
6. D-myo-inositol (3,4,5,6)-tetrakisphosphate + ATP => H+ + D-myo-inositol 1,3,4,5,6-pentakisphosphate + ADP (EC 2.7.1.134; 2.7.1.134-RXN)
   enzyme: inositol-tetrakisphosphate 1-kinase, encoded by Bol017560, Bol034416, Bol042600, Bol019848, Bol033837, Bol013610
7. ATP + D-myo-inositol 1,3,4,5,6-pentakisphosphate => ADP + phytate + H+ (EC 2.7.1.158; RXN-7163)
   no enzyme is linked to this step in the database

Genes (13): Bol045838, Bol043690, Bol043689, Bol024645, Bol028841, Bol017724, Bol016868, Bol017560, Bol034416, Bol042600, Bol019848, Bol033837, Bol013610
